Lipoprotein biosynthesis (signal peptide cleavage) in Caballeronia concitans

Class: Protein modification. Proteins placed by automatic annotation (unreviewed entries).

Other members. Genes: lspA (AWB72_00778, A0A658QS63)
